Organism: Oryza sativa Japonica Group
Source: MapMan bin assignment (MapMan store resource 541)

Genes assigned to this bin (10):
- LOC4330193 (deSI-like protein At4g17486)
- LOC4331115 (uncharacterized LOC4331115)
- LOC4331282 (deSI-like protein At4g17486)
- LOC4331955 (deSI-like protein At4g17486)
- LOC4336575 (deSI-like protein At4g17486)
- LOC4339870 (uncharacterized LOC4339870)
- LOC4341303 (deSI-like protein At4g17486)
- LOC4348873 (uncharacterized LOC4348873)
- LOC4349227 (uncharacterized LOC4349227)
- LOC9269065 (deSI-like protein At4g17486)

MapMan bin: Protein homeostasis > proteolysis > cysteine-type peptidase activities > C97-class peptidase (PPPDE)
Identifier: 19.4.1.7
Parent bin: Protein homeostasis > proteolysis > cysteine-type peptidase activities
